Protein translocation > nucleus > nucleocytoplasmic transport > cargo receptor activities > import karyopherin (IMB4)
Avicennia marina, MapMan bin assignment (PLAZA 5.0)

Identifier: 23.5.1.2.5
Parent bin: Protein translocation > nucleus > nucleocytoplasmic transport > cargo receptor activities

Genes assigned to this bin (1):
- MSTRG.16514
